Peptidoglycan biosynthesis - Virgibacillus salidurans
KEGG pathway vik00550
Organism: Virgibacillus salidurans (Prokaryotes > Bacteria > Bacilli > Virgibacillus)
Projected from a reference pathway through KEGG orthologs, so not all of it need apply to this organism.
Class: Metabolism > Glycan biosynthesis and metabolism

## Reactions
* UDP-N-acetyl-alpha-D-glucosamine => UDP-N-acetyl-3-(1-carboxyvinyl)-D-glucosamine. Phosphoenolpyruvate + UDP-N-acetyl-alpha-D-glucosamine <=> UDP-N-acetyl-3-(1-carboxyvinyl)-D-glucosamine + Orthophosphate (R00660, EC 2.5.1.7). Catalysed by UDP-N-acetylglucosamine 1-carboxyvinyltransferase: murA (KFZ58_16645), KFZ58_16805.
* UDP-N-acetyl-3-(1-carboxyvinyl)-D-glucosamine => UDP-N-acetylmuramate. UDP-N-acetylmuramate + NAD+ <=> UDP-N-acetyl-3-(1-carboxyvinyl)-D-glucosamine + NADH + H+ (R03191, EC 1.3.1.98). Catalysed by UDP-N-acetylmuramate dehydrogenase: murB (KFZ58_03015).
* UDP-N-acetylmuramate => UDP-N-acetylmuramoyl-L-alanine. ATP + UDP-N-acetylmuramate + L-Alanine <=> ADP + Orthophosphate + UDP-N-acetylmuramoyl-L-alanine (R03193, EC 6.3.2.8). Catalysed by UDP-N-acetylmuramate--alanine ligase: KFZ58_11775.
* UDP-N-acetylmuramoyl-L-alanine => UDP-N-acetylmuramoyl-L-alanyl-D-glutamate. ATP + UDP-N-acetylmuramoyl-L-alanine + D-Glutamate <=> ADP + Orthophosphate + UDP-N-acetylmuramoyl-L-alanyl-D-glutamate (R02783, EC 6.3.2.9). Catalysed by UDP-N-acetylmuramoylalanine--D-glutamate ligase: KFZ58_08385.
* UDP-N-acetylmuramoyl-L-alanyl-D-glutamate => UDP-N-acetylmuramoyl-L-alanyl-gamma-D-glutamyl-L-lysine. ATP + UDP-N-acetylmuramoyl-L-alanyl-D-glutamate + L-Lysine <=> ADP + Orthophosphate + UDP-N-acetylmuramoyl-L-alanyl-gamma-D-glutamyl-L-lysine (R02786, EC 6.3.2.7). Catalysed by UDP-N-acetylmuramoyl-L-alanyl-D-glutamate-L-lysine ligase: KFZ58_10795.
* UDP-N-acetylmuramoyl-L-alanyl-gamma-D-glutamyl-L-lysine + D-Alanyl-D-alanine => UDPMurNAc(oyl-L-Ala-D-gamma-Glu-L-Lys-D-Ala-D-Ala). ATP + UDP-N-acetylmuramoyl-L-alanyl-gamma-D-glutamyl-L-lysine + D-Alanyl-D-alanine <=> ADP + Orthophosphate + UDPMurNAc(oyl-L-Ala-D-gamma-Glu-L-Lys-D-Ala-D-Ala) (R04573, EC 6.3.2.10). Catalysed by UDP-N-acetylmuramoyl-tripeptide--D-alanyl-D-alanine ligase: KFZ58_08375.
* UDPMurNAc(oyl-L-Ala-D-gamma-Glu-L-Lys-D-Ala-D-Ala) + di-trans,poly-cis-Undecaprenyl phosphate => MurAc(oyl-L-Ala-D-gamma-Glu-L-Lys-D-Ala-D-Ala)-diphospho-undecaprenol. UDPMurNAc(oyl-L-Ala-D-gamma-Glu-L-Lys-D-Ala-D-Ala) + di-trans,poly-cis-Undecaprenyl phosphate <=> UMP + MurAc(oyl-L-Ala-D-gamma-Glu-L-Lys-D-Ala-D-Ala)-diphospho-undecaprenol (R05629, EC 2.7.8.13). Catalysed by phospho-N-acetylmuramoyl-pentapeptide-transferase: mraY (KFZ58_08380).
* MurAc(oyl-L-Ala-D-gamma-Glu-L-Lys-D-Ala-D-Ala)-diphospho-undecaprenol => Undecaprenyl-diphospho-N-acetylmuramoyl-(N-acetylglucosamine)-L-alanyl-gamma-D-glutamyl-L-lysyl-D-alanyl-D-alanine. MurAc(oyl-L-Ala-D-gamma-Glu-L-Lys-D-Ala-D-Ala)-diphospho-undecaprenol + UDP-N-acetyl-alpha-D-glucosamine <=> Undecaprenyl-diphospho-N-acetylmuramoyl-(N-acetylglucosamine)-L-alanyl-gamma-D-glutamyl-L-lysyl-D-alanyl-D-alanine + UDP (R05662, EC 2.4.1.227). Catalysed by UDP-N-acetylglucosamine--N-acetylmuramyl-(pentapeptide) pyrophosphoryl-undecaprenol N-acetylglucosamine transferase: KFZ58_06550.
* UDP-N-acetylmuramoyl-L-alanyl-D-glutamate => UDP-N-acetylmuramoyl-L-alanyl-gamma-D-glutamyl-meso-2,6-diaminopimelate. ATP + UDP-N-acetylmuramoyl-L-alanyl-D-glutamate + meso-2,6-Diaminoheptanedioate <=> ADP + Orthophosphate + UDP-N-acetylmuramoyl-L-alanyl-gamma-D-glutamyl-meso-2,6-diaminopimelate (R02788, EC 6.3.2.13). Catalysed by UDP-N-acetylmuramoyl-L-alanyl-D-glutamate--2,6-diaminopimelate ligase: KFZ58_08370.
* UDP-N-acetylmuramoyl-L-alanyl-gamma-D-glutamyl-meso-2,6-diaminopimelate + D-Alanyl-D-alanine => UDP-N-acetylmuramoyl-L-alanyl-D-glutamyl-6-carboxy-L-lysyl-D-alanyl-D-alanine. ATP + UDP-N-acetylmuramoyl-L-alanyl-gamma-D-glutamyl-meso-2,6-diaminopimelate + D-Alanyl-D-alanine <=> ADP + Orthophosphate + UDP-N-acetylmuramoyl-L-alanyl-D-glutamyl-6-carboxy-L-lysyl-D-alanyl-D-alanine (R04617, EC 6.3.2.10). Catalysed by UDP-N-acetylmuramoyl-tripeptide--D-alanyl-D-alanine ligase: KFZ58_08375.
* UDP-N-acetylmuramoyl-L-alanyl-D-glutamyl-6-carboxy-L-lysyl-D-alanyl-D-alanine + di-trans,poly-cis-Undecaprenyl phosphate => Undecaprenyl-diphospho-N-acetylmuramoyl-L-alanyl-D-glutamyl-meso-2,6-diaminopimeloyl-D-alanyl-D-alanine. UDP-N-acetylmuramoyl-L-alanyl-D-glutamyl-6-carboxy-L-lysyl-D-alanyl-D-alanine + di-trans,poly-cis-Undecaprenyl phosphate <=> UMP + Undecaprenyl-diphospho-N-acetylmuramoyl-L-alanyl-D-glutamyl-meso-2,6-diaminopimeloyl-D-alanyl-D-alanine (R05630, EC 2.7.8.13). Catalysed by phospho-N-acetylmuramoyl-pentapeptide-transferase: mraY.
* Undecaprenyl-diphospho-N-acetylmuramoyl-L-alanyl-D-glutamyl-meso-2,6-diaminopimeloyl-D-alanyl-D-alanine => Undecaprenyl-diphospho-N-acetylmuramoyl-(N-acetylglucosamine)-L-alanyl-D-glutamyl-meso-2,6-diaminopimeloyl-D-alanyl-D-alanine. Undecaprenyl-diphospho-N-acetylmuramoyl-L-alanyl-D-glutamyl-meso-2,6-diaminopimeloyl-D-alanyl-D-alanine + UDP-N-acetyl-alpha-D-glucosamine <=> Undecaprenyl-diphospho-N-acetylmuramoyl-(N-acetylglucosamine)-L-alanyl-D-glutamyl-meso-2,6-diaminopimeloyl-D-alanyl-D-alanine + UDP (R05032, EC 2.4.1.227). Catalysed by UDP-N-acetylglucosamine--N-acetylmuramyl-(pentapeptide) pyrophosphoryl-undecaprenol N-acetylglucosamine transferase: KFZ58_06550.
* UDP-N-acetyl-3-(1-carboxyvinyl)-D-glucosamine => UDP-N-acetylmuramate. UDP-N-acetylmuramate + NADP+ <=> UDP-N-acetyl-3-(1-carboxyvinyl)-D-glucosamine + NADPH + H+ (R03192, EC 1.3.1.98). Catalysed by UDP-N-acetylmuramate dehydrogenase: murB.
* D-Alanine <=> D-Alanyl-D-alanine. ATP + 2 D-Alanine <=> ADP + Orthophosphate + D-Alanyl-D-alanine (R01150, EC 6.3.2.4). Catalysed by D-alanine-D-alanine ligase: ddlA (KFZ58_02775).
* di-trans,poly-cis-Undecaprenol => di-trans,poly-cis-Undecaprenyl phosphate. ATP + di-trans,poly-cis-Undecaprenol <=> ADP + di-trans,poly-cis-Undecaprenyl phosphate (R05626, EC 2.7.1.66). Catalysed by undecaprenol kinase: KFZ58_10570.
* trans,trans-Farnesyl diphosphate => di-trans,poly-cis-Undecaprenyl diphosphate. trans,trans-Farnesyl diphosphate + 8 Isopentenyl diphosphate <=> di-trans,poly-cis-Undecaprenyl diphosphate + 8 Diphosphate (R06447, EC 2.5.1.31). Catalysed by undecaprenyl diphosphate synthase: KFZ58_08975.
* di-trans,poly-cis-Undecaprenyl diphosphate => di-trans,poly-cis-Undecaprenyl phosphate. di-trans,poly-cis-Undecaprenyl diphosphate + H2O <=> di-trans,poly-cis-Undecaprenyl phosphate + Orthophosphate (R05627, EC 3.6.1.27). Catalysed by undecaprenyl-diphosphatase: KFZ58_04000, KFZ58_07040.

## Other genes on the map
* KFZ58_09565: PBP1A family penicillin-binding protein [K05366; EC 2.4.99.28, 3.4.16.4]
* KFZ58_16880: penicillin-binding protein [K21464; EC 2.4.99.28, 3.4.16.4]
* ftsW (KFZ58_08200): putative lipid II flippase FtsW [K03588; EC 2.4.99.28]
* spoVE (KFZ58_08390): stage V sporulation protein E [K03588; EC 2.4.99.28]
* KFZ58_04115: rod shape-determining protein RodA [K05837; EC 2.4.99.28]
* KFZ58_08360: PASTA domain-containing protein [K08724]
* KFZ58_08365: stage V sporulation protein D [K08384]
* KFZ58_10430: penicillin-binding protein 2 [K21465]
* KFZ58_00055: D-alanyl-D-alanine carboxypeptidase [K07258; EC 3.4.16.4]
* KFZ58_09875: D-alanyl-D-alanine carboxypeptidase [K07258; EC 3.4.16.4]
* KFZ58_09950: D-alanyl-D-alanine carboxypeptidase [K07258; EC 3.4.16.4]
* dacB (KFZ58_07690): D-alanyl-D-alanine carboxypeptidase/D-alanyl-D-alanine-endopeptidase [K07259; EC 3.4.16.4, 3.4.21.-]
* dacB (KFZ58_16440): D-alanyl-D-alanine carboxypeptidase/D-alanyl-D-alanine-endopeptidase [K07259; EC 3.4.16.4, 3.4.21.-]
* dacB (KFZ58_18785): D-alanyl-D-alanine carboxypeptidase/D-alanyl-D-alanine-endopeptidase [K07259; EC 3.4.16.4, 3.4.21.-]
